NAD(+) biosynthesis in Pterocles burchelli

Class: Cofactor biosynthesis. Proteins placed by automatic annotation (unreviewed entries).

Sub-pathway: nicotinamide D-ribonucleotide from 5-phospho-alpha-D-ribose 1-diphosphate and nicotinamide
Step 1 of 1: nicotinamide phosphoribosyltransferase (EC 2.4.2.12). Genes: Nampt (PTEBUR_R05132, A0A7K5YEJ5)
  beta-nicotinamide D-ribonucleotide + diphosphate = 5-phospho-alpha-D-ribose 1-diphosphate + nicotinamide + H(+) [RHEA:16149]

Sub-pathway: nicotinate D-ribonucleotide from nicotinate
Step 1 of 1: nicotinate phosphoribosyltransferase (EC 6.3.4.21). Genes: Naprt (PTEBUR_R06899, A0A7K5Z014)
  5-phospho-alpha-D-ribose 1-diphosphate + nicotinate + ATP + H2O = nicotinate beta-D-ribonucleotide + ADP + phosphate + diphosphate [RHEA:36163]

Sub-pathway: deamido-NAD(+) from nicotinate D-ribonucleotide
Step 1 of 1: nicotinate-nucleotide adenylyltransferase (EC 2.7.7.18); nicotinamide-nucleotide adenylyltransferase (EC 2.7.7.1). Genes: Nmnat1 (PTEBUR_R10350, A0A7K5YCK5), Nmnat3 (PTEBUR_R11039, A0A7K5Z0P7)
  nicotinate beta-D-ribonucleotide + ATP + H(+) = deamido-NAD(+) + diphosphate [RHEA:22860]
  beta-nicotinamide D-ribonucleotide + ATP + H(+) = diphosphate + NAD(+) [RHEA:21360]

Not placed at a step:
Other members. Genes: Nadsyn1 (PTEBUR_R09284, A0A7K5Y9V5)
